Pathway: Exopolysaccharide biosynthesis - Francisella salina
KEGG pathway frt00543
Organism: Francisella salina (Prokaryotes > Bacteria > other Gammaproteobacteria > Francisella)
Derived from the reference map by orthology, which does not show that the pathway is active here.
Class: Metabolism > Glycan biosynthesis and metabolism

Genes:
- F7308_0217: Serine acetyltransferase [K00640; EC 2.3.1.30]
